Caffeine metabolism - Cutaneotrichosporon cavernicola
KEGG pathway ccac00232
Organism: Cutaneotrichosporon cavernicola (Eukaryotes > Fungi > Basidiomycetes > Tremellomycetes)
The steps and any description are KEGG's general ones. This genome's genes are matched to them by orthology.
Class: Metabolism > Biosynthesis of other secondary metabolites

[Reactions]
  1,3,7-Trimethyluric acid => 3,6,8-Trimethylallantoin. 1,3,7-Trimethyluric acid + Oxygen + 2 H2O <=> 3,6,8-Trimethylallantoin + CO2 + Hydrogen peroxide (R07981, EC 1.7.3.3). Catalysed by urate oxidase: CcaverHIS019_0305880 (CcaHIS019_0305880).
  1,7-Dimethylxanthine <=> 5-Acetylamino-6-formylamino-3-methyluracil (R07940, EC 2.3.1.5). Catalysed by arylamine N-acetyltransferase: CcaverHIS019_0302480 (CcaHIS019_0302480).
